# RNA biosynthesis > RNA polymerase II-dependent transcription > transcription elongation

Organism: Chara braunii
Source: MapMan bin assignment (PLAZA 5.0)

RNA biosynthesis > RNA polymerase II-dependent transcription > transcription elongation > PAF1C transcription initiation and elongation complex (9):
CBR_g30024 CBR_g48312 CBR_g48652 CBR_g54314 CBR_g54910 CBR_g74625 CBR_g74627 CBR_g74629 CBR_g8033

RNA biosynthesis > RNA polymerase II-dependent transcription > transcription elongation > ELONGATOR transcription elongation complex (6):
CBR_g32247, CBR_g37698, CBR_g230, CBR_g30786, CBR_g17965, CBR_g23354

RNA biosynthesis > RNA polymerase II-dependent transcription > transcription elongation > SPT4-SPT5 transcription elongation complex (2):
CBR_g27949 CBR_g44398

RNA biosynthesis > RNA polymerase II-dependent transcription > transcription elongation > SPT6-IWS1 transcription elongation complex (3):
CBR_g38667, CBR_g876, CBR_g879

RNA biosynthesis > RNA polymerase II-dependent transcription > transcription elongation > TFIIs transcription elongation factor (1):
CBR_g48579

Identifier: 15.3.5
Parent bin: RNA biosynthesis > RNA polymerase II-dependent transcription
Child terms with annotated genes: RNA biosynthesis > RNA polymerase II-dependent transcription > transcription elongation > PAF1C transcription initiation and elongation complex (9); RNA biosynthesis > RNA polymerase II-dependent transcription > transcription elongation > ELONGATOR transcription elongation complex (6); RNA biosynthesis > RNA polymerase II-dependent transcription > transcription elongation > SPT4-SPT5 transcription elongation complex (2); RNA biosynthesis > RNA polymerase II-dependent transcription > transcription elongation > SPT6-IWS1 transcription elongation complex (3); RNA biosynthesis > RNA polymerase II-dependent transcription > transcription elongation > TFIIs transcription elongation factor (1)
